Pathway: Cobalamin transport and metabolism - Penaeus japonicus (kuruma prawn)
KEGG pathway pja04980
Organism: Penaeus japonicus (kuruma prawn) (Eukaryotes > Animals > other Arthropods > Crustaceans)
Derived from the reference map by orthology, which does not show that the pathway is active here.
Class: Organismal Systems > Digestive system

Interactions and regulation (reference wiring, genes placed by orthology):
LOC122253628 binds Hcf.
Cobamide coenzyme activates 122254656 [MUT].
Cobamide coenzyme binds mRpL16.
mRpL16 binds 122254656 [MUT].
Cob(II)alamin binds 122256524 [MMADHC].
Cob(II)alamin activates 122256524 [MMADHC] by binding.
122256524 [MMADHC] changes state to Cob(II)alamin.
[Methionine synthase]-cob(II)alamin activates 122265754 [MTRR] by binding.

Genes:
122248192: 5-methyltetrahydrofolate--homocysteine methyltransferase [K00548; EC 2.1.1.13]
122265754: methionine synthase reductase [K00597; EC 1.16.1.8]
122254656: methylmalonyl-CoA mutase, mitochondrial-like [K01847; EC 5.4.99.2]
LOC122246439 (122246439): ATP-binding cassette, subfamily D (ALD), member 4 [K05678; EC 7.6.2.8]
mRpL16 (122254238): GTPase [K07588; EC 3.6.5.-]
Hcf (122252324): host cell factor 2-like [K14966]
LOC122253628 (122253628): zinc finger protein 143/76 [K20828]
122256524: cobalamin trafficking protein CblD [K26006]
